Organism: Solanum tuberosum
Source: MapMan bin assignment (Mercator4 v7, UniTato)

Genes assigned to this bin (1):
- Soltu.DM.01G001560

MapMan bin: Protein modification > lipidation > glycophosphatidylinositol (GPI) anchor addition > GPI pre-assembly > mannosyltransferase-II *(PIG-V)
Identifier: 18.3.1.1.4
Parent bin: Protein modification > lipidation > glycophosphatidylinositol (GPI) anchor addition > GPI pre-assembly
